# Taurine and hypotaurine metabolism - Ktedonobacteria bacterium brp13
KEGG pathway kbb00430
Organism: Ktedonobacteria bacterium brp13 (Prokaryotes > Bacteria > Chloroflexota > unclassified Ktedonobacteria)
Genes are placed on KEGG's reference pathway by orthology. The organism may not use every step.
Class: Metabolism > Metabolism of other amino acids

## Reactions
Acetyl phosphate <=> Acetate. ATP + Acetate <=> ADP + Acetyl phosphate (R00315, EC 2.7.2.1). Catalysed by acetate kinase: ackA (ccbrp13_38540).
L-Cysteate => Taurine. L-Cysteate <=> Taurine + CO2 (R01682, EC 4.1.1.15). Catalysed by glutamate decarboxylase: gadB (ccbrp13_69850).
Sulfoacetate => Sulfoacetyl-CoA. Sulfoacetate + CoA + ATP <=> Sulfoacetyl-CoA + AMP + Diphosphate (R13030, EC 6.2.1.-). Catalysed by sulfoacetate-CoA ligase: ccbrp13_63800.
Taurine => Sulfoacetaldehyde. Taurine + H2O + 2 Ferricytochrome c <=> Sulfoacetaldehyde + Ammonia + 2 Ferrocytochrome c + 2 H+ (R01685, EC 1.4.2.-). Catalysed by taurine dehydrogenase small subunit: ccbrp13_15380.
Taurine => 5-L-Glutamyl-taurine. (5-L-Glutamyl)-peptide + Taurine <=> Peptide + 5-L-Glutamyl-taurine (R01687, EC 2.3.2.2). Catalysed by gamma-glutamyltranspeptidase / glutathione hydrolase: ccbrp13_25570.
3-Sulfino-L-alanine => Hypotaurine. 3-Sulfino-L-alanine <=> Hypotaurine + CO2 (R02466, EC 4.1.1.15). Catalysed by glutamate decarboxylase: gadB.
